Photosynthesis > photophosphorylation > photosystem II > photosynthetic acclimation > non-photochemical quenching (NPQ) > qH-type antenna quenching
Populus trichocarpa, MapMan bin assignment (PLAZA 5.0)

Identifier: 1.1.1.5.3.2
Parent bin: Photosynthesis > photophosphorylation > photosystem II > photosynthetic acclimation > non-photochemical quenching (NPQ)
Child terms with annotated genes: Photosynthesis > photophosphorylation > photosystem II > photosynthetic acclimation > non-photochemical quenching (NPQ) > qH-type antenna quenching > NPQ-regulatory lipocalin (LCNP) (1); Photosynthesis > photophosphorylation > photosystem II > photosynthetic acclimation > non-photochemical quenching (NPQ) > qH-type antenna quenching > NPQ-regulatory protein (SOQ1) (1); Photosynthesis > photophosphorylation > photosystem II > photosynthetic acclimation > non-photochemical quenching (NPQ) > qH-type antenna quenching > NPQ-regulatory protein (ROQH1) (1)

Photosynthesis > photophosphorylation > photosystem II > photosynthetic acclimation > non-photochemical quenching (NPQ) > qH-type antenna quenching > NPQ-regulatory lipocalin (LCNP) (1):
- LOC18095938 (chloroplastic lipocalin)

Photosynthesis > photophosphorylation > photosystem II > photosynthetic acclimation > non-photochemical quenching (NPQ) > qH-type antenna quenching > NPQ-regulatory protein (SOQ1) (1):
- LOC7481696 (protein SUPPRESSOR OF QUENCHING 1, chloroplastic)

Photosynthesis > photophosphorylation > photosystem II > photosynthetic acclimation > non-photochemical quenching (NPQ) > qH-type antenna quenching > NPQ-regulatory protein (ROQH1) (1):
- LOC7478519 (sanguinarine reductase)
